XMP biosynthesis via de novo pathway in Punica granatum

Class: Purine metabolism. Proteins placed by automatic annotation (unreviewed entries).

Sub-pathway: XMP from IMP
Step 1 of 1: IMP dehydrogenase (EC 1.1.1.205). Genes: LOC116194620 (A0A6P8CCW7)
  IMP + NAD(+) + H2O = XMP + NADH + H(+) [RHEA:11708]
